One subsystem of Aeromonas_bestiarum_S24_bc24_testmultiplegenomes (TheMEMOLab/SalmonMicrobialGenomeAtlas_SMGA), a genome-scale metabolic model of Aeromonas bestiarum: 9 reactions and 8 genes.
The model file names no subsystems; reactions are grouped by the subsystem or pathway that their identifiers have in BiGG, VMH, KEGG or MetaCyc, so a group may be only a fragment of its pathway.

1. 5 6 7 8 tetrahydrofolate NADP plus oxidoreductase, EC 1.5.1.3
   Nicotinamide adenine dinucleotide phosphate + 5,6,7,8-Tetrahydrofolate <=> H+ + Nicotinamide adenine dinucleotide phosphate - reduced + 7,8-Dihydrofolate  (cytosol)
   Genes: Aeromonas_bestiarum_S24_bc24__testmultiplegenomes.RAST.CDS.886 or Aeromonas_bestiarum_S24_bc24__testmultiplegenomes.RAST.CDS.1620

2. dihydrofolate NADP plus oxidoreductase, EC 1.5.1.3
   Nicotinamide adenine dinucleotide phosphate + 7,8-Dihydrofolate <=> H+ + Nicotinamide adenine dinucleotide phosphate - reduced + Folate  (cytosol)
   Genes: Aeromonas_bestiarum_S24_bc24__testmultiplegenomes.RAST.CDS.886 or Aeromonas_bestiarum_S24_bc24__testmultiplegenomes.RAST.CDS.1620

3. Formate tetrahydrofolate ligase ADP forming, EC 6.3.4.3
   ATP + Formate + 5,6,7,8-Tetrahydrofolate => ADP + Phosphate + 10-Formyltetrahydrofolate  (cytosol)
   Genes: Aeromonas_bestiarum_S24_bc24__testmultiplegenomes.RAST.CDS.3459

4. 5 10 Methenyltetrahydrofolate 5 hydrolase decyclizing, EC 3.5.4.9
   H2O + 5,10-Methenyltetrahydrofolate <=> H+ + 10-Formyltetrahydrofolate  (cytosol)
   Genes: Aeromonas_bestiarum_S24_bc24__testmultiplegenomes.RAST.CDS.2548

5. 5 methyltetrahydrofolate NADP plus oxidoreductase, EC 1.5.1.20
   Nicotinamide adenine dinucleotide phosphate + 5-Methyltetrahydrofolate <=> H+ + Nicotinamide adenine dinucleotide phosphate - reduced + 5,10-Methylenetetrahydrofolate  (cytosol)
   Genes: Aeromonas_bestiarum_S24_bc24__testmultiplegenomes.RAST.CDS.996

6. 5 10 methylenetetrahydrofolate NADP plus oxidoreductase, EC 1.5.1.5
   Nicotinamide adenine dinucleotide phosphate + 5,10-Methylenetetrahydrofolate <=> Nicotinamide adenine dinucleotide phosphate - reduced + 5,10-Methenyltetrahydrofolate  (cytosol)
   Genes: Aeromonas_bestiarum_S24_bc24__testmultiplegenomes.RAST.CDS.2548

7. S Aminomethyldihydrolipoylprotein 6S tetrahydrofolate aminomethyltransferase ammonia forming, EC 2.1.2.10
   H2O + 5,10-Methenyltetrahydrofolate <=> H+ + 5-Formyltetrahydrofolate  (cytosol)
   Genes: Aeromonas_bestiarum_S24_bc24__testmultiplegenomes.RAST.CDS.1666

8. 5 Formyltetrahydrofolate cyclo ligase ADP forming, EC 6.3.3.2
   ATP + 5-Formyltetrahydrofolate => ADP + Phosphate + 5,10-Methenyltetrahydrofolate  (cytosol)
   Genes: Aeromonas_bestiarum_S24_bc24__testmultiplegenomes.RAST.CDS.2328

9. R04326, EC 2.1.2.2
   2 H+ + 5,6,7,8-Tetrahydrofolate + N2-Formyl-N1-(5-phospho-D-ribosyl)glycinamide <=> H2O + 5,10-Methenyltetrahydrofolate + N1-(5-Phospho-D-ribosyl)glycinamide  (cytosol)
   Genes: Aeromonas_bestiarum_S24_bc24__testmultiplegenomes.RAST.CDS.2172

Genes: Aeromonas_bestiarum_S24_bc24__testmultiplegenomes.RAST.CDS.886, Aeromonas_bestiarum_S24_bc24__testmultiplegenomes.RAST.CDS.1620, Aeromonas_bestiarum_S24_bc24__testmultiplegenomes.RAST.CDS.3459, Aeromonas_bestiarum_S24_bc24__testmultiplegenomes.RAST.CDS.2548, Aeromonas_bestiarum_S24_bc24__testmultiplegenomes.RAST.CDS.996, Aeromonas_bestiarum_S24_bc24__testmultiplegenomes.RAST.CDS.1666, Aeromonas_bestiarum_S24_bc24__testmultiplegenomes.RAST.CDS.2328, Aeromonas_bestiarum_S24_bc24__testmultiplegenomes.RAST.CDS.2172

Subsystem: One carbon pool by folate